Organism: Devosia crocina. Proteins placed by automatic annotation (unreviewed entries).

Sub-pathway: L-ectoine from L-aspartate 4-semialdehyde
Step 1 of 3: diaminobutyrate--2-oxoglutarate transaminase (EC 2.6.1.76). Genes: SAMN05216456_2868 (A0A1I7NRN9)
  L-2,4-diaminobutanoate + 2-oxoglutarate = L-aspartate 4-semialdehyde + L-glutamate [RHEA:11160]
Step 2 of 3: diaminobutyrate acetyltransferase (EC 2.3.1.178). Genes: ectA (SAMN05216456_2869, A0A1I7NRP8)
  L-2,4-diaminobutanoate + acetyl-CoA = (2S)-4-acetamido-2-aminobutanoate + CoA + H(+) [RHEA:16901]
Step 3 of 3: ectoine synthase (EC 4.2.1.108). Genes: ectC (SAMN05216456_2867, A0A1I7NRU3)
  (2S)-4-acetamido-2-aminobutanoate = L-ectoine + H2O [RHEA:17281]

Pathway: ectoine biosynthesis (amine and polyamine biosynthesis) in Devosia crocina.
